IMP biosynthesis via salvage pathway in Oceanobacillus zhaokaii

Class: Purine metabolism. Proteins placed by automatic annotation (unreviewed entries).

Sub-pathway: IMP from hypoxanthine
Step 1 of 1: hypoxanthine phosphoribosyltransferase (EC 2.4.2.8). Genes: hpt (CUC15_00385, A0A345PM25)
  IMP + diphosphate = hypoxanthine + 5-phospho-alpha-D-ribose 1-diphosphate [RHEA:17973]
  GMP + diphosphate = guanine + 5-phospho-alpha-D-ribose 1-diphosphate [RHEA:25424]
